Pyridoxine 5'-phosphate biosynthesis in Klenkia soli

Class: Cofactor biosynthesis. Proteins placed by automatic annotation (unreviewed entries).

Sub-pathway: pyridoxine 5'-phosphate from D-erythrose 4-phosphate
Step 3 of 5: phosphoserine transaminase (EC 2.6.1.52). Genes: serC (SAMN05660199_01953, A0A1H0JFF0)
  4-(phosphooxy)-L-threonine + 2-oxoglutarate = (R)-3-hydroxy-2-oxo-4-phosphooxybutanoate + L-glutamate [RHEA:16573]
  O-phospho-L-serine + 2-oxoglutarate = 3-phosphooxypyruvate + L-glutamate [RHEA:14329]
